Organism: Methylophaga sulfidovorans. Proteins placed by automatic annotation (unreviewed entries).

Sub-pathway: KDO(2)-lipid A from CMP-3-deoxy-D-manno-octulosonate and lipid IV(A)
Step 3 of 4: Kdo2-lipid IVA acyltransferase (EC 2.3.1.241). Genes: lpxL (SAMN04488079_101228, A0A1I3UBW1)
  an alpha-Kdo-(2->4)-alpha-Kdo-(2->6)-lipid IVA + a fatty acyl-[ACP] = an alpha-Kdo-(2->4)-alpha-Kdo-(2->6)-(acyl)-lipid IVA + holo-[ACP] [RHEA:69396]

Not placed at a step:
Other members. Genes: acpP (SAMN04488079_10969, A0A1I3YZJ7)

Pathway: KDO(2)-lipid A biosynthesis (glycolipid biosynthesis) in Methylophaga sulfidovorans.
